Organism: Halobellus ruber. Proteins placed by automatic annotation (unreviewed entries).

Sub-pathway: L-homocysteine from S-adenosyl-L-homocysteine
Step 1 of 1: adenosylhomocysteinase (EC 3.13.2.1). Genes: ahcY (H5V44_11715, A0A7J9SKA0)
  S-adenosyl-L-homocysteine + H2O = L-homocysteine + adenosine [RHEA:21708]

Pathway: L-homocysteine biosynthesis (amino-acid biosynthesis) in Halobellus ruber.
